A KEGG organism pathway
Organism: Shewanella cyperi (Prokaryotes > Bacteria > other Gammaproteobacteria > Shewanella)
Projected from a reference pathway through KEGG orthologs, so not all of it need apply to this organism.
Only part of this genome's gene assignments is listed here.

## Reactions
* sn-Glycerol 3-phosphate => 1-Acyl-sn-glycerol 3-phosphate. sn-Glycerol 3-phosphate + Acyl-CoA <=> 1-Acyl-sn-glycerol 3-phosphate + CoA (R00851, EC 2.3.1.15). Catalysed by glycerol-3-phosphate O-acyltransferase: plsB (JYB88_17570).
* Glycerol => sn-Glycerol 3-phosphate. ATP + Glycerol <=> ADP + sn-Glycerol 3-phosphate (R00847, EC 2.7.1.30). Catalysed by glycerol kinase: glpK (JYB88_01575).
* Acyl phosphate + sn-Glycerol 3-phosphate => 1-Acyl-sn-glycerol 3-phosphate. Acyl phosphate + sn-Glycerol 3-phosphate <=> 1-Acyl-sn-glycerol 3-phosphate + Orthophosphate (R12241, EC 2.3.1.275). Catalysed by acyl phosphate:glycerol-3-phosphate acyltransferase: plsY (JYB88_03745).
* 1,2-Diacyl-sn-glycerol => Phosphatidate. ATP + 1,2-Diacyl-sn-glycerol <=> ADP + Phosphatidate (R02240, EC 2.7.1.107). Catalysed by diacylglycerol kinase (ATP): JYB88_07565.
* D-Glycerate => 2-Phospho-D-glycerate. D-Glycerate + ATP <=> 2-Phospho-D-glycerate + ADP (R08572, EC 2.7.1.165). Catalysed by glycerate 2-kinase: JYB88_06135.
* Acyl-[acyl-carrier protein] => Acyl phosphate. Acyl-[acyl-carrier protein] + Orthophosphate <=> Acyl phosphate + Acyl-carrier protein (R12240, EC 2.3.1.274). Catalysed by phosphate acyltransferase: plsX (JYB88_07630).

The pathway described above: Glycerolipid metabolism - Shewanella cyperi
KEGG pathway scyp00561
Class: Metabolism > Lipid metabolism
